# BGIOSGA013867 targets (part 2 of 2)

Organism: Oryza sativa Indica Group
Source: PlantRegMap
Method: promoter scan with the factor's binding motif, no further support

Genes with the motif in their promoter, continued:
BGIOSGA038549, BGIOSGA010570, BGIOSGA033018, BGIOSGA020382, BGIOSGA009135, BGIOSGA005283, BGIOSGA039782, BGIOSGA038611, BGIOSGA020128, BGIOSGA027431, BGIOSGA023724, BGIOSGA030722, BGIOSGA028215, BGIOSGA035651, BGIOSGA017820, BGIOSGA010480, BGIOSGA036733, BGIOSGA034832, BGIOSGA025466, BGIOSGA025253, BGIOSGA022688, BGIOSGA000031, BGIOSGA020812, BGIOSGA011566, BGIOSGA000008,
BGIOSGA025576, BGIOSGA013631, BGIOSGA035839, BGIOSGA035830, BGIOSGA015571, BGIOSGA018149, BGIOSGA026618, BGIOSGA016394, BGIOSGA038175, BGIOSGA018594, BGIOSGA021810, BGIOSGA034834, BGIOSGA013660, BGIOSGA015808, BGIOSGA019001, BGIOSGA026647, BGIOSGA034816, BGIOSGA029357, BGIOSGA004290, BGIOSGA038866, BGIOSGA017348, BGIOSGA037452, BGIOSGA033740, BGIOSGA025036, BGIOSGA031919,
BGIOSGA013469, BGIOSGA039720, BGIOSGA020813, BGIOSGA020563, BGIOSGA027462, BGIOSGA021913, BGIOSGA037172, BGIOSGA012195, BGIOSGA037236, BGIOSGA019950, BGIOSGA034907, BGIOSGA010631, BGIOSGA031119, BGIOSGA032783, BGIOSGA005617, BGIOSGA023470, BGIOSGA034417, BGIOSGA029670, BGIOSGA001831, BGIOSGA025553, BGIOSGA009455, BGIOSGA017320, BGIOSGA010104, BGIOSGA009390, BGIOSGA028785,
BGIOSGA024224, BGIOSGA022159, BGIOSGA036935, BGIOSGA035119, BGIOSGA021209, BGIOSGA034670, BGIOSGA025425, BGIOSGA011927, BGIOSGA037896, BGIOSGA036815, BGIOSGA039035, BGIOSGA001569, BGIOSGA019405, BGIOSGA012082, BGIOSGA028393, BGIOSGA028162, BGIOSGA028870, BGIOSGA021687, BGIOSGA015902, BGIOSGA037595, BGIOSGA016178, BGIOSGA018353, BGIOSGA009705, BGIOSGA021066, BGIOSGA033828,
BGIOSGA017900, BGIOSGA040496, BGIOSGA033477, BGIOSGA023587, BGIOSGA034589, BGIOSGA006470, BGIOSGA029243, BGIOSGA020789, BGIOSGA009432, BGIOSGA003754, BGIOSGA005284, BGIOSGA019560, BGIOSGA017620, BGIOSGA009031, BGIOSGA001583, BGIOSGA005996, BGIOSGA016335, BGIOSGA036076, BGIOSGA036409, BGIOSGA025585, BGIOSGA016673, BGIOSGA012149, BGIOSGA023529, BGIOSGA015080, BGIOSGA023476,
BGIOSGA009413, BGIOSGA038182, BGIOSGA019288, BGIOSGA002001, BGIOSGA019544, BGIOSGA036372, BGIOSGA040017, BGIOSGA032437, BGIOSGA007918, BGIOSGA037911, BGIOSGA038029, BGIOSGA025417, BGIOSGA014040, BGIOSGA005182, BGIOSGA016351, BGIOSGA036682, BGIOSGA040072, BGIOSGA018838, BGIOSGA036865, BGIOSGA027243, BGIOSGA036886, BGIOSGA015204, BGIOSGA021154, BGIOSGA036450, BGIOSGA012277,
BGIOSGA036592, BGIOSGA030172, BGIOSGA007734, BGIOSGA012796, BGIOSGA009020, BGIOSGA027847, BGIOSGA012638, BGIOSGA034419, BGIOSGA011423, BGIOSGA015112, BGIOSGA021474, BGIOSGA024279, BGIOSGA010523, BGIOSGA035097, BGIOSGA010150, BGIOSGA005085, BGIOSGA013529, BGIOSGA009719, BGIOSGA027830, BGIOSGA009409, BGIOSGA022202, BGIOSGA033087, BGIOSGA006225, BGIOSGA027859, BGIOSGA025249,
BGIOSGA028758, BGIOSGA026168, BGIOSGA013021, BGIOSGA033408, BGIOSGA038347, BGIOSGA018416, BGIOSGA040066, BGIOSGA013103, BGIOSGA019991, BGIOSGA009401, BGIOSGA033664, BGIOSGA020362, BGIOSGA025973, BGIOSGA022069, BGIOSGA039512, BGIOSGA033339, BGIOSGA038899, BGIOSGA031375, BGIOSGA015701, BGIOSGA013958, BGIOSGA005294, BGIOSGA014151, BGIOSGA004213, BGIOSGA002299, BGIOSGA020811,
BGIOSGA032840, BGIOSGA006823, BGIOSGA009803, BGIOSGA034313, BGIOSGA034745, BGIOSGA023134, BGIOSGA005382, BGIOSGA018535, BGIOSGA018922, BGIOSGA035442, BGIOSGA034664, BGIOSGA004289, BGIOSGA017562, BGIOSGA024594, BGIOSGA001116, BGIOSGA000223, BGIOSGA019186, BGIOSGA024872, BGIOSGA001830, BGIOSGA036801, BGIOSGA020518, BGIOSGA030014, BGIOSGA039521, BGIOSGA019077, BGIOSGA020257,
BGIOSGA026462, BGIOSGA020583, BGIOSGA039957, BGIOSGA002635, BGIOSGA019209, BGIOSGA036246, BGIOSGA005245, BGIOSGA002189, BGIOSGA015711, BGIOSGA029467, BGIOSGA011236, BGIOSGA039320, BGIOSGA015871, BGIOSGA006845, BGIOSGA026215, BGIOSGA009586, BGIOSGA036872, BGIOSGA036604, BGIOSGA024149, BGIOSGA040525, BGIOSGA029332, BGIOSGA020493, BGIOSGA008546, BGIOSGA003803, BGIOSGA039299,
BGIOSGA023556, BGIOSGA001501, BGIOSGA007731, BGIOSGA003523, BGIOSGA038719, BGIOSGA003783, BGIOSGA006800, BGIOSGA033111, BGIOSGA025994, BGIOSGA037688, BGIOSGA015334, BGIOSGA018574, BGIOSGA016225, BGIOSGA027487, BGIOSGA017405, BGIOSGA032655, BGIOSGA018182, BGIOSGA013157, BGIOSGA035560, BGIOSGA008116, BGIOSGA030095, BGIOSGA035955, BGIOSGA024598, BGIOSGA003319, BGIOSGA007327,
BGIOSGA000218, BGIOSGA003565, BGIOSGA013802, BGIOSGA004308, BGIOSGA018891, BGIOSGA028034, BGIOSGA032134, BGIOSGA009598, BGIOSGA005133, BGIOSGA011997, BGIOSGA008188, BGIOSGA034721, BGIOSGA019218, BGIOSGA023494, BGIOSGA037953, BGIOSGA011477, BGIOSGA033661, BGIOSGA017020, BGIOSGA021929, BGIOSGA032535, BGIOSGA035600, BGIOSGA023195, BGIOSGA002753, BGIOSGA034826, BGIOSGA006766,
BGIOSGA029017, BGIOSGA024543, BGIOSGA015884, BGIOSGA021184, BGIOSGA021991, BGIOSGA020150, BGIOSGA018851, BGIOSGA030544, BGIOSGA012123, BGIOSGA018643, BGIOSGA009397, BGIOSGA018046, BGIOSGA032373, BGIOSGA009362, BGIOSGA023493, BGIOSGA017136, BGIOSGA032079, BGIOSGA032580, BGIOSGA033689, BGIOSGA032310, BGIOSGA036354, BGIOSGA021675, BGIOSGA023193, BGIOSGA007158, BGIOSGA035849,
BGIOSGA017837, BGIOSGA007200, BGIOSGA008240, BGIOSGA009211, BGIOSGA010289, BGIOSGA030599, BGIOSGA017523, BGIOSGA036704, BGIOSGA035669, BGIOSGA016788, BGIOSGA023160, BGIOSGA032940, BGIOSGA014746, BGIOSGA021052, BGIOSGA033554, BGIOSGA037144, BGIOSGA040247, BGIOSGA001776, BGIOSGA005084, BGIOSGA022599, BGIOSGA026085, BGIOSGA021197, BGIOSGA012517, BGIOSGA028855, BGIOSGA013598,
BGIOSGA028739, BGIOSGA020111, BGIOSGA031412, BGIOSGA025206, BGIOSGA018549, BGIOSGA034837, BGIOSGA002690, BGIOSGA028832, BGIOSGA000823, BGIOSGA034294, BGIOSGA023633, BGIOSGA017290, BGIOSGA010803, BGIOSGA015691, BGIOSGA005291, BGIOSGA038960, BGIOSGA013648, BGIOSGA013223, BGIOSGA035449, BGIOSGA017560, BGIOSGA025092, BGIOSGA020256, BGIOSGA012252, BGIOSGA040052, BGIOSGA020711,
BGIOSGA009624, BGIOSGA017182, BGIOSGA024490, BGIOSGA001328, BGIOSGA028350, BGIOSGA025406, BGIOSGA026517, BGIOSGA006627, BGIOSGA013534, BGIOSGA003312, BGIOSGA039386, BGIOSGA009951, BGIOSGA036573, BGIOSGA028731, BGIOSGA001219, BGIOSGA025840, BGIOSGA000800, BGIOSGA007920, BGIOSGA020533, BGIOSGA000200, BGIOSGA023236, BGIOSGA036616, BGIOSGA027940, BGIOSGA010232, BGIOSGA019164,
BGIOSGA032799, BGIOSGA023817, BGIOSGA033410, BGIOSGA022911, BGIOSGA035456, BGIOSGA029635, BGIOSGA024322, BGIOSGA010498, BGIOSGA022910, BGIOSGA018108, BGIOSGA016615, BGIOSGA029456, BGIOSGA006012, BGIOSGA033026, BGIOSGA008481, BGIOSGA024913, BGIOSGA037695, BGIOSGA010493, BGIOSGA017275, BGIOSGA006249, BGIOSGA019768, BGIOSGA006953, BGIOSGA027881, BGIOSGA012788, BGIOSGA038861,
BGIOSGA011081, BGIOSGA014255, BGIOSGA009051, BGIOSGA032592, BGIOSGA036402, BGIOSGA029869, BGIOSGA012812, BGIOSGA038636, BGIOSGA013405, BGIOSGA026627, BGIOSGA015704, BGIOSGA040179, BGIOSGA031403, BGIOSGA014403, BGIOSGA012131, BGIOSGA016236, BGIOSGA030933, BGIOSGA037032, BGIOSGA029924, BGIOSGA020509, BGIOSGA002575, BGIOSGA023615, BGIOSGA001713, BGIOSGA019944, BGIOSGA036495,
BGIOSGA027485, BGIOSGA035776, BGIOSGA012325, BGIOSGA022316, BGIOSGA001171, BGIOSGA011609, BGIOSGA033810, BGIOSGA039583, BGIOSGA014466, BGIOSGA001348, BGIOSGA022879, BGIOSGA027433, BGIOSGA023077, BGIOSGA013905, BGIOSGA005911, BGIOSGA009523, BGIOSGA029368, BGIOSGA036663, BGIOSGA001373, BGIOSGA026511, BGIOSGA031076, BGIOSGA037243, BGIOSGA013022, BGIOSGA021161, BGIOSGA022160,
BGIOSGA022288, BGIOSGA020998, BGIOSGA008093, BGIOSGA037078, BGIOSGA037296, BGIOSGA037767, BGIOSGA005798, BGIOSGA009474, BGIOSGA005244, BGIOSGA020592, BGIOSGA038560, BGIOSGA017451, BGIOSGA019585, BGIOSGA033764, BGIOSGA020744, BGIOSGA029253, BGIOSGA036884, BGIOSGA018286, BGIOSGA021427, BGIOSGA005562, BGIOSGA028709, BGIOSGA009648, BGIOSGA006289, BGIOSGA025102, BGIOSGA008433,
BGIOSGA016172, BGIOSGA015533, BGIOSGA022665, BGIOSGA034084, BGIOSGA013812, BGIOSGA024472, BGIOSGA027616, BGIOSGA008260, BGIOSGA025094, BGIOSGA011398, BGIOSGA026293, BGIOSGA014033, BGIOSGA012575, BGIOSGA022203, BGIOSGA036883, BGIOSGA002245, BGIOSGA017964, BGIOSGA003343, BGIOSGA027760, BGIOSGA000213, BGIOSGA035159, BGIOSGA009160, BGIOSGA032414, BGIOSGA007066, BGIOSGA007461,
BGIOSGA030718, BGIOSGA010018, BGIOSGA027796, BGIOSGA011653, BGIOSGA020656, BGIOSGA025057, BGIOSGA025702, BGIOSGA006060, BGIOSGA025211, BGIOSGA021956, BGIOSGA012088, BGIOSGA035901, BGIOSGA005177, BGIOSGA035715, BGIOSGA009422, BGIOSGA021384, BGIOSGA022487, BGIOSGA009797, BGIOSGA036032, BGIOSGA025519, BGIOSGA021086, BGIOSGA036927, BGIOSGA000222, BGIOSGA032776, BGIOSGA033323,
BGIOSGA028466, BGIOSGA005280, BGIOSGA029752, BGIOSGA010455, BGIOSGA026407, BGIOSGA005172, BGIOSGA036976, BGIOSGA034532, BGIOSGA034195, BGIOSGA005726, BGIOSGA009398, BGIOSGA040391, BGIOSGA032780, BGIOSGA010648, BGIOSGA011094, BGIOSGA033365, BGIOSGA038715, BGIOSGA038846, BGIOSGA029052, BGIOSGA015306, BGIOSGA015449, BGIOSGA004795, BGIOSGA033955, BGIOSGA017760, BGIOSGA026419,
BGIOSGA024177, BGIOSGA031373, BGIOSGA015964, BGIOSGA036558, BGIOSGA010513, BGIOSGA027739, BGIOSGA024155, BGIOSGA034987, BGIOSGA027310, BGIOSGA012108, BGIOSGA021284, BGIOSGA036987, BGIOSGA001134, BGIOSGA023579, BGIOSGA013492, BGIOSGA029531, BGIOSGA015799, BGIOSGA022337, BGIOSGA021409, BGIOSGA035471, BGIOSGA002934, BGIOSGA006608, BGIOSGA022021, BGIOSGA014909, BGIOSGA004344,
BGIOSGA019157, BGIOSGA014643, BGIOSGA032589, BGIOSGA021460, BGIOSGA032777, BGIOSGA008039, BGIOSGA030967, BGIOSGA027578, BGIOSGA015937, BGIOSGA015196, BGIOSGA017473, BGIOSGA005361, BGIOSGA017592, BGIOSGA036778, BGIOSGA005306, BGIOSGA034998, BGIOSGA017269, BGIOSGA036426, BGIOSGA037659, BGIOSGA009821, BGIOSGA035021, BGIOSGA032582, BGIOSGA027083, BGIOSGA023548, BGIOSGA009504,
BGIOSGA034047, BGIOSGA014454, BGIOSGA011934, BGIOSGA006714, BGIOSGA031660, BGIOSGA025240, BGIOSGA039144, BGIOSGA008372, BGIOSGA035871, BGIOSGA007802, BGIOSGA015320, BGIOSGA008876, BGIOSGA017147, BGIOSGA038954, BGIOSGA029895, BGIOSGA025641, BGIOSGA018352, BGIOSGA027733, BGIOSGA032340, BGIOSGA023396, BGIOSGA038227, BGIOSGA018289, BGIOSGA018884, BGIOSGA028260, BGIOSGA025957,
BGIOSGA012027, BGIOSGA008985, BGIOSGA036505, BGIOSGA022645, BGIOSGA000034, BGIOSGA000699, BGIOSGA020995, BGIOSGA036512, BGIOSGA038350, BGIOSGA026207, BGIOSGA026615, BGIOSGA022740, BGIOSGA019210, BGIOSGA038990, BGIOSGA008129, BGIOSGA003563, BGIOSGA026475, BGIOSGA029477, BGIOSGA020564, BGIOSGA002868, BGIOSGA003863, BGIOSGA028915, BGIOSGA028169, BGIOSGA007434, BGIOSGA036584,
BGIOSGA007141, BGIOSGA002612, BGIOSGA030569, BGIOSGA018377, BGIOSGA006151, BGIOSGA024421, BGIOSGA020289, BGIOSGA008048, BGIOSGA023800, BGIOSGA020984, BGIOSGA035558, BGIOSGA030861, BGIOSGA009361, BGIOSGA033214, BGIOSGA036092, BGIOSGA004791, BGIOSGA021090, BGIOSGA020587, BGIOSGA015569, BGIOSGA015816, BGIOSGA034224, BGIOSGA017598, BGIOSGA018181, BGIOSGA030234, BGIOSGA015024,
BGIOSGA002699, BGIOSGA022888, BGIOSGA003019, BGIOSGA002682, BGIOSGA038591, BGIOSGA011022, BGIOSGA019142, BGIOSGA018727, BGIOSGA000784, BGIOSGA008555, BGIOSGA002505, BGIOSGA007043, BGIOSGA010075, BGIOSGA002970, BGIOSGA040682, BGIOSGA010985, BGIOSGA005613, BGIOSGA013251, BGIOSGA025050, BGIOSGA023269, BGIOSGA000451, BGIOSGA007691, BGIOSGA030810, BGIOSGA032234, BGIOSGA025142,
BGIOSGA018105, BGIOSGA017023, BGIOSGA023978, BGIOSGA026545, BGIOSGA013762, BGIOSGA036737, BGIOSGA012094, BGIOSGA021519, BGIOSGA010755, BGIOSGA019651, BGIOSGA010494, BGIOSGA021918, BGIOSGA015218, BGIOSGA012511, BGIOSGA026617, BGIOSGA013749, BGIOSGA031993, BGIOSGA028818, BGIOSGA022072, BGIOSGA028616, BGIOSGA028048, BGIOSGA029428, BGIOSGA005535, BGIOSGA006759, BGIOSGA038033,
BGIOSGA035356, BGIOSGA033506, BGIOSGA036312, BGIOSGA025184, BGIOSGA039612, BGIOSGA003468, BGIOSGA034902, BGIOSGA033793, BGIOSGA029849, BGIOSGA015128, BGIOSGA013873, BGIOSGA023078, BGIOSGA017591, BGIOSGA027874, BGIOSGA019371, BGIOSGA013150, BGIOSGA011168, BGIOSGA024583, BGIOSGA029978, BGIOSGA026502, BGIOSGA034686, BGIOSGA013939, BGIOSGA015034, BGIOSGA024728, BGIOSGA002847,
BGIOSGA030349, BGIOSGA014161, BGIOSGA008092, BGIOSGA032778, BGIOSGA013963, BGIOSGA020122, BGIOSGA035029, BGIOSGA037948, BGIOSGA024635, BGIOSGA039551, BGIOSGA037892, BGIOSGA020234, BGIOSGA034978, BGIOSGA020078, BGIOSGA037167, BGIOSGA034539, BGIOSGA010182, BGIOSGA002267, BGIOSGA040716, BGIOSGA008604, BGIOSGA025383, BGIOSGA028566, BGIOSGA010778, BGIOSGA015803, BGIOSGA026208,
BGIOSGA000036, BGIOSGA031721, BGIOSGA015299, BGIOSGA037817, BGIOSGA030352, BGIOSGA010621, BGIOSGA038334, BGIOSGA036997, BGIOSGA031318, BGIOSGA028576, BGIOSGA007625, BGIOSGA034922, BGIOSGA027111, BGIOSGA011527, BGIOSGA024752, BGIOSGA028486, BGIOSGA005064, BGIOSGA037050, BGIOSGA036387, BGIOSGA036724, BGIOSGA030039, BGIOSGA011916, BGIOSGA035790, BGIOSGA038122, BGIOSGA038307,
BGIOSGA039887, BGIOSGA021411, BGIOSGA003240, BGIOSGA036712, BGIOSGA038494, BGIOSGA024806, BGIOSGA011071, BGIOSGA009012, BGIOSGA013984, BGIOSGA032101, BGIOSGA002748, BGIOSGA013443, BGIOSGA002210, BGIOSGA007409, BGIOSGA018216, BGIOSGA040731, BGIOSGA028453, BGIOSGA006661, BGIOSGA000963, BGIOSGA005502, BGIOSGA015888, BGIOSGA037128, BGIOSGA007840, BGIOSGA004579, BGIOSGA025589,
BGIOSGA004531, BGIOSGA027688, BGIOSGA001375, BGIOSGA005135, BGIOSGA033186, BGIOSGA001865, BGIOSGA024914, BGIOSGA006297, BGIOSGA028776, BGIOSGA018798, BGIOSGA022118, BGIOSGA021362, BGIOSGA019133, BGIOSGA008175, BGIOSGA006174, BGIOSGA023219, BGIOSGA033116, BGIOSGA000894, BGIOSGA015347, BGIOSGA035853, BGIOSGA017465, BGIOSGA021665, BGIOSGA012512, BGIOSGA014810, BGIOSGA006744,
BGIOSGA022191, BGIOSGA020633, BGIOSGA021438, BGIOSGA034811, BGIOSGA016455, BGIOSGA014123, BGIOSGA014557, BGIOSGA009188, BGIOSGA012785, BGIOSGA033721, BGIOSGA020723, BGIOSGA010492, BGIOSGA008882, BGIOSGA019274, BGIOSGA030720, BGIOSGA023045, BGIOSGA037325, BGIOSGA039756, BGIOSGA008865, BGIOSGA030427, BGIOSGA021331, BGIOSGA036671, BGIOSGA003302, BGIOSGA036050, BGIOSGA008385,
BGIOSGA030315, BGIOSGA021609, BGIOSGA022584, BGIOSGA022004, BGIOSGA037556, BGIOSGA017215, BGIOSGA015390, BGIOSGA022901, BGIOSGA010347, BGIOSGA031553, BGIOSGA007439, BGIOSGA037601, BGIOSGA022902, BGIOSGA003634, BGIOSGA020346, BGIOSGA019132, BGIOSGA028196, BGIOSGA006505, BGIOSGA012488, BGIOSGA034079, BGIOSGA017948, BGIOSGA003047, BGIOSGA000323, BGIOSGA002662, BGIOSGA029568,
BGIOSGA014486, BGIOSGA006368, BGIOSGA010672, BGIOSGA026495, BGIOSGA008946, BGIOSGA006328, BGIOSGA004646, BGIOSGA029671, BGIOSGA023442, BGIOSGA003055, BGIOSGA030751, BGIOSGA018456, BGIOSGA014302, BGIOSGA026142, BGIOSGA001718, BGIOSGA037991, BGIOSGA033280, BGIOSGA013975, BGIOSGA010695, BGIOSGA031826, BGIOSGA036169, BGIOSGA000272, BGIOSGA020425, BGIOSGA003964, BGIOSGA012593,
BGIOSGA028714, BGIOSGA018178, BGIOSGA005251, BGIOSGA015345, BGIOSGA015700, BGIOSGA035789, BGIOSGA024293, BGIOSGA011107, BGIOSGA028484, BGIOSGA040498, BGIOSGA035129, BGIOSGA016555, BGIOSGA034455, BGIOSGA023104, BGIOSGA040512, BGIOSGA034215, BGIOSGA023933, BGIOSGA019087, BGIOSGA021150, BGIOSGA015377, BGIOSGA022280, BGIOSGA009144, BGIOSGA020844, BGIOSGA004920, BGIOSGA026619,
BGIOSGA020156, BGIOSGA037299, BGIOSGA008566, BGIOSGA032464, BGIOSGA006228, BGIOSGA027722, BGIOSGA039751, BGIOSGA038264, BGIOSGA011360, BGIOSGA005069, BGIOSGA031400, BGIOSGA037612, BGIOSGA022908, BGIOSGA035273, BGIOSGA022559, BGIOSGA027526, BGIOSGA011205, BGIOSGA037397, BGIOSGA023311, BGIOSGA039694, BGIOSGA016404, BGIOSGA028311, BGIOSGA038194, BGIOSGA019054, BGIOSGA005062,
BGIOSGA029571, BGIOSGA025134, BGIOSGA013962, BGIOSGA026763, BGIOSGA019675, BGIOSGA023780, BGIOSGA028722, BGIOSGA025875, BGIOSGA029962, BGIOSGA032588, BGIOSGA026361, BGIOSGA001639, BGIOSGA035983, BGIOSGA010384
